Tetrahydrofolate interconversion in Teichococcus rhizosphaerae

Class: One-carbon metabolism. Proteins placed by automatic annotation (unreviewed entries).

Member: glycine hydroxymethyltransferase (EC 2.1.2.1); D-alanine 2-hydroxymethyltransferase (EC 2.1.2.7). Genes: glyA (CR162_07225, A0A2C7AD92)
  (6R)-5,10-methylene-5,6,7,8-tetrahydrofolate + glycine + H2O = (6S)-5,6,7,8-tetrahydrofolate + L-serine [RHEA:15481]
  (6R)-5,10-methylene-5,6,7,8-tetrahydrofolate + D-alanine + H2O = 2-methylserine + (6S)-5,6,7,8-tetrahydrofolate [RHEA:10064]
Member: methylenetetrahydrofolate reductase (NADH) (EC 1.5.1.54); methylenetetrahydrofolate reductase [NAD(P)H] (EC 1.5.1.20). Genes: CR162_20880 (A0A2C6XWV2), CR162_07445 (A0A2C6Y4D6), CR162_20890 (A0A2C7A7K5)
  (6S)-5-methyl-5,6,7,8-tetrahydrofolate + NAD(+) = (6R)-5,10-methylene-5,6,7,8-tetrahydrofolate + NADH + H(+) [RHEA:19821]
Member: formate--tetrahydrofolate ligase (EC 6.3.4.3). Genes: fhs (CR162_04790, A0A2C7AHF1)
  (6S)-5,6,7,8-tetrahydrofolate + formate + ATP = (6R)-10-formyltetrahydrofolate + ADP + phosphate [RHEA:20221]
Member: methenyltetrahydrofolate cyclohydrolase (EC 3.5.4.9); methylenetetrahydrofolate dehydrogenase (NADP(+)) (EC 1.5.1.5). Genes: folD (CR162_20085, A0A2C7A7Y9)
  (6R)-5,10-methenyltetrahydrofolate + H2O = (6R)-10-formyltetrahydrofolate + H(+) [RHEA:23700]
  (6R)-5,10-methylene-5,6,7,8-tetrahydrofolate + NADP(+) = (6R)-5,10-methenyltetrahydrofolate + NADPH [RHEA:22812]
